# Photosynthesis > photophosphorylation > photosystem II > assembly > chaperone-like assembly factor (SCO2/CYO1)

Organism: Gossypium hirsutum
Source: MapMan bin assignment (PLAZA 5.0)

Genes assigned to this bin (2):
- Gohir.A13G040100
- Gohir.D13G038800

Identifier: 1.1.1.3.16
Parent bin: Photosynthesis > photophosphorylation > photosystem II > assembly
